# Teichoic acid biosynthesis - Sulfuricella denitrificans
KEGG pathway sdr00552
Organism: Sulfuricella denitrificans (Prokaryotes > Bacteria > Betaproteobacteria > Sulfuricella)
The steps and any description are KEGG's general ones. This genome's genes are matched to them by orthology.
Class: Metabolism > Glycan biosynthesis and metabolism

Teichoic acids (TAs) are a class of cell surface glycopolymers found in the cell wall of Gram-positive bacteria. They are anionic polymers consisting of glycerol phosphate (GroP) or ribitol phosphate (RboP) repeat units linked by phosphodiester bonds. There are two types of teichoic acids: wall teichoic acid (WTA), which is attached to peptidoglycan by a disaccharide linkage unit, and lipoteichoic acid (LTA), which is attached to the plasma membrane by the Glc-DAG anchor. The repat units of both WTA and LTA may further be modified by glycosyl residues and/or D-alanine esters, generating structural variations.

## Reactions
- di-trans,poly-cis-Undecaprenyl diphosphate => di-trans,poly-cis-Undecaprenyl phosphate. di-trans,poly-cis-Undecaprenyl diphosphate + H2O <=> di-trans,poly-cis-Undecaprenyl phosphate + Orthophosphate (R05627, EC 3.6.1.27). Catalysed by undecaprenyl-diphosphatase: SCD_n02921.
- UDP-N-acetyl-D-glucosamine + di-trans,poly-cis-Undecaprenyl phosphate => N-Acetyl-alpha-D-glucosaminyl-diphospho-ditrans,octacis-undecaprenol. UDP-N-acetyl-D-glucosamine + di-trans,poly-cis-Undecaprenyl phosphate <=> N-Acetyl-alpha-D-glucosaminyl-diphospho-ditrans,octacis-undecaprenol + UMP (R12859, EC 2.7.8.33). Catalysed by UDP-GlcNAc:undecaprenyl-phosphate/decaprenyl-phosphate GlcNAc-1-phosphate transferase: SCD_n01349.
- UDP-D-glucose + 1,2-Diacyl-sn-glycerol => alpha-Glc-DAG. UDP-D-glucose + 1,2-Diacyl-sn-glycerol <=> UDP + alpha-Glc-DAG (R12902, EC 2.4.1.337). Catalysed by 1,2-diacylglycerol 3-alpha-glucosyltransferase: SCD_n01902.
